Tryptophan Metabolism (PW684948)

Organism: Neisseria subflava NJ9703
Category: Metabolic
Propagated by homology from PW000815

Summary:
The biosynthesis of L-tryptophan begins with L-glutamine interacting with a chorismate through a anthranilate synthase which results in a L-glutamic acid, a pyruvic acid, a hydrogen ion and a 2-aminobenzoic acid. The aminobenzoic acid interacts with a phosphoribosyl pyrophosphate through an anthranilate synthase component II resulting in a pyrophosphate and a N-(5-phosphoribosyl)-anthranilate. The latter compound is then metabolized by an indole-3-glycerol phosphate synthase / phosphoribosylanthranilate isomerase resulting in a 1-(o-carboxyphenylamino)-1-deoxyribulose 5'-phosphate. This compound then interacts with a hydrogen ion through a indole-3-glycerol phosphate synthase / phosphoribosylanthranilate isomerase resulting in the release of carbon dioxide, a water molecule and a (1S,2R)-1-C-(indol-3-yl)glycerol 3-phosphate. The latter compound then interacts with a D-glyceraldehyde 3-phosphate and an Indole. The indole interacts with an L-serine through a tryptophan synthase, β subunit dimer resulting in a water molecule and an L-tryptophan. The metabolism of L-tryptophan starts with L-tryptophan being dehydrogenated by a tryptophanase / L-cysteine desulfhydrase resulting in the release of a hydrogen ion, an Indole and a 2-aminoacrylic acid. The latter compound is isomerized into a 2-iminopropanoate. This compound then interacts with a water molecule and a hydrogen ion spontaneously resulting in the release of an Ammonium and a pyruvic acid. The pyruvic acid then interacts with a coenzyme A through a NAD driven pyruvate dehydrogenase complex resulting in the release of a NADH, a carbon dioxide and an Acetyl-CoA

Proteins:
Anthranilate phosphoribosyltransferase; Indole-3-glycerol phosphate synthase; Tryptophan synthase alpha chain; Tryptophan synthase beta chain

Genes in the diagram:
trpD, trpC, NEISUBOT_03429

Compounds and other labels in the diagram:
(1S,2R)-1-C-(indol-3-yl)glycerol 3-phosphate; 1-(o-carboxyphenylamino)-1'-deoxyribulose 5'-phosphate; 2-Aminoacrylic acid; 2-Aminobenzoic acid; 2-iminopropanoate; Acetyl-CoA; Ammonium; Anthranilate phosphoribosyltransferase; Carbon dioxide; Chorismate; Coenzyme A; D-Glutamine; D-Glyceraldehyde 3-phosphate; Hydrogen Ion; Indole; L-Glutamic acid; L-Glutamine; L-Serine; L-Tryptophan;  N-(5-phosphoribosyl)-anthranilate; NAD; NADH; Phosphoribosyl pyrophosphate; Protein; Pyrophosphate; Pyruvic acid; Water

Reactions among these elements:
1. 2-Aminoacrylic acid => 2-iminopropanoate
2. 2-iminopropanoate + Water + Hydrogen Ion => Ammonium + Pyruvic acid
3. NAD + Coenzyme A + Pyruvic acid => Acetyl-CoA + Carbon dioxide + NADH
4. 2-Aminobenzoic acid + Phosphoribosyl pyrophosphate => Pyrophosphate +  N-(5-phosphoribosyl)-anthranilate; catalysed by Anthranilate phosphoribosyltransferase